Priestia megaterium P-NA14
==========================

Carbohydrate-active enzymes of this genome, by CAZy family (locus or protein name [GenBank protein]).
Taxonomy ID: 1404
Lineage: cellular organisms; Bacteria; Bacillati; Bacillota; Bacilli; Caryophanales; Bacillaceae; Priestia
Glycoside Hydrolases (GH) in 37 proteins; GlycosylTransferases (GT) in 45 proteins; Polysaccharide Lyases (PL) in 1 proteins; Carbohydrate Esterases (CE) in 13 proteins; Carbohydrate-Binding Modules (CBM) in 29 proteins

GH1
  OHU75_04170 (BglA) [UYT86754.1]
GH2
  OHU75_23755 [UYT85614.1]
GH3
  OHU75_18350 [UYT84595.1]
GH4
  OHU75_16705 [UYT84285.1]
  OHU75_17850 [UYT84501.1]
  OHU75_01205 [UYT86206.1]
GH13
  OHU75_13430 [UYT83713.1]
  OHU75_20015 [UYT84911.1]
  OHU75_17615 (TreC) [UYT84455.1]
  OHU75_25385 [UYT85921.1]
  OHU75_16120 [UYT84174.1]
GH14+CBM20
  OHU75_14240 [UYT83856.1]
GH23
  OHU75_16460 [UYT84238.1]
GH25
  OHU75_24520 [UYT85754.1]
  OHU75_25060 [UYT85859.1]
  OHU75_01500 [UYT88476.1]
GH28
  OHU75_22490 [UYT85374.1]
GH32
  OHU75_06490 [UYT87184.1]
  OHU75_20955 [UYT88616.1]
  OHU75_20815 [UYT85057.1]
GH32+CBM66+CBM66+CBM38+GH32+CBM66
  OHU75_20995 [UYT88617.1]
GH33
  OHU75_22215 [UYT85323.1]
GH36
  OHU75_15100 [UYT84003.1]
  OHU75_27160 [UYT88875.1]
GH42
  OHU75_22495 [UYT85375.1]
GH57+GT4
  OHU75_09715 [UYT87807.1]
GH68
  OHU75_20965 [UYT85085.1]
  OHU75_20810 [UYT85056.1]
GH170
  OHU75_17280 [UYT84393.1]
  OHU75_17865 [UYT84504.1]
GHnc
  OHU75_14620 [UYT83929.1]
GT1
  OHU75_03710 [UYT86668.1]
  OHU75_20305 [UYT84964.1]
  OHU75_03080 [UYT86546.1]
GT2
  OHU75_22980 [UYT85466.1]
  OHU75_26515 [UYT88833.1]
  OHU75_07015 [UYT87281.1]
  OHU75_04315 [UYT86781.1]
  OHU75_06355 (PgaC) [UYT87159.1]
  OHU75_18245 [UYT84578.1]
  OHU75_13330 [UYT83694.1]
  OHU75_17540 [UYT84440.1]
  OHU75_18465 [UYT84617.1]
  OHU75_02295 [UYT86396.1]
  OHU75_26500 [UYT88830.1]
  OHU75_23460 [UYT85558.1]
  OHU75_18455 [UYT84616.1]
GT2+GT2
  OHU75_06610 [UYT87206.1]
  OHU75_06620 [UYT87208.1]
GT2+GT4
  OHU75_26530 [UYT88836.1]
GT4
  OHU75_18460 [UYT88590.1]
  OHU75_26525 [UYT88835.1]
  OHU75_13320 [UYT88466.1]
  OHU75_11470 [UYT88137.1]
  OHU75_19755 (BshA) [UYT84861.1]
GT5
  OHU75_11650 (GlgA) [UYT88170.1]
GT26
  OHU75_12850 [UYT88375.1]
GT28
  OHU75_02375 [UYT86412.1]
  OHU75_21410 [UYT85168.1]
  OHU75_02690 [UYT86471.1]
  OHU75_12325 [UYT88276.1]
GT35
  OHU75_11645 [UYT88169.1]
GT51
  OHU75_02395 [UYT86416.1]
  OHU75_15810 [UYT84134.1]
  OHU75_13185 [UYT88439.1]
  OHU75_19830 [UYT84876.1]
GT119
  OHU75_21280 [UYT85145.1]
  OHU75_21275 [UYT85144.1]
  OHU75_08555 (SpovE) [UYT87578.1]
  OHU75_26035 (FtsW) [UYT88662.1]
  OHU75_19660 [UYT84842.1]
  OHU75_07265 [UYT87331.1]
GT131
  OHU75_18470 (fragment) [UYT84618.1]
GTnc
  OHU75_18450 [UYT84615.1]
PL9
  OHU75_21800 (fragment) [UYT85243.1]
CE4
  OHU75_06660 [UYT87215.1]
  OHU75_07885 [UYT87449.1]
  OHU75_22735 [UYT85420.1]
  OHU75_21415 [UYT85169.1]
  OHU75_04310 [UYT86780.1]
  OHU75_22810 [UYT85435.1]
  OHU75_06345 (IcaB) [UYT87157.1]
  OHU75_02385 [UYT86414.1]
  OHU75_23025 [UYT85475.1]
  OHU75_14395 (PdaA) [UYT83885.1]
CE9
  OHU75_18705 (NagA) [UYT84662.1]
CE14
  OHU75_19750 (Bshb1) [UYT84860.1]
CEnc
  OHU75_05430 [UYT88501.1]
CBM41+CBM41+CBM48+GH13
  OHU75_23055 (PulA) [UYT85481.1]
CBM50
  OHU75_10575 (SpoviD) [UYT87964.1]
  OHU75_09000 [UYT87666.1]
  OHU75_23630 [UYT85591.1]
  OHU75_07645 [UYT87405.1]
  OHU75_10420 (SafA) [UYT87934.1]
  OHU75_02360 [UYT86409.1]
  OHU75_14625 [UYT83930.1]
  OHU75_14690 [UYT83943.1]
  OHU75_19250 [UYT84762.1]
  OHU75_19410 [UYT84793.1]
  OHU75_00955 [UYT86159.1]
  OHU75_07085 (SafA) [UYT87295.1]
CBM50+CBM50
  OHU75_14685 [UYT83942.1]
  OHU75_03230 [UYT86575.1]
  OHU75_03465 [UYT86622.1]
  OHU75_02365 [UYT86410.1]
CBM50+CBM50+CBM50
  OHU75_24345 [UYT85720.1]
  OHU75_12875 [UYT88380.1]
CBM50+CBM50+GH18
  OHU75_20300 [UYT84963.1]
  OHU75_13740 [UYT83764.1]
  OHU75_21750 [UYT85233.1]
CBM68+CBM48+GH13
  OHU75_11355 (PulA) [UYT88115.1]
CBMnc+GH13
  OHU75_11665 (GlgB) [UYT88173.1]